A KEGG organism pathway
Organism: Brevundimonas staleyi (Prokaryotes > Bacteria > Alphaproteobacteria > Brevundimonas)
Genes are placed on KEGG's reference pathway by orthology. The organism may not use every step.

Genes
  ACETK8_11855: TolC family outer membrane protein [K12340]
  gspD (ACETK8_15240): (GenBank) type II secretion system secretin GspD [K02453]
  ACETK8_19360: secretin N-terminal domain-containing protein [K02453]
  ACETK8_15245: type II secretion system protein N [K02452]
  ACETK8_15280: type II secretion system F family protein [K02455]
  ACETK8_19370: type II secretion system F family protein [K02455]
  gspG (ACETK8_15260): (GenBank) type II secretion system major pseudopilin GspG [K02456]
  ACETK8_19340: Tfp pilus assembly protein FimT/FimU [K02456]
  gspG (ACETK8_19345): (GenBank) type II secretion system major pseudopilin GspG [K02456]
  ACETK8_15255: GspH/FimT family pseudopilin [K02457]
  gspI (ACETK8_15250): (GenBank) type II secretion system minor pseudopilin GspI [K02458]
  ACETK8_19365: type II secretion system protein [K02458]
  ACETK8_15290: prepilin-type N-terminal cleavage/methylation domain-containing protein [K02459]
  ACETK8_15295: hypothetical protein [K02460]
  gspL (ACETK8_15265): (GenBank) type II secretion system protein GspL [K02461]
  gspM (ACETK8_15270): (GenBank) type II secretion system protein GspM [K02462]
  ACETK8_15275: GspE/PulE family protein [K02454; EC 7.4.2.8]
  secD (ACETK8_12735): (GenBank) protein translocase subunit SecD [K03072]
  secF (ACETK8_12730): (GenBank) protein translocase subunit SecF [K03074]
  secE (ACETK8_16280): (GenBank) preprotein translocase subunit SecE [K03073]
  secG (ACETK8_11510): (GenBank) preprotein translocase subunit SecG [K03075]
  secY (ACETK8_12320): (GenBank) preprotein translocase subunit SecY [K03076]
  yajC (ACETK8_12740): (GenBank) preprotein translocase subunit YajC [K03210]
  yidC (ACETK8_03900): (GenBank) membrane protein insertase YidC [K03217]
  secA (ACETK8_02940): (GenBank) preprotein translocase subunit SecA [K03070; EC 7.4.2.8]
  ftsY (ACETK8_02635): (GenBank) signal recognition particle-docking protein FtsY [K03110]
  secB (ACETK8_02100): (GenBank) protein-export chaperone SecB [K03071]
  ffh (ACETK8_00010): (GenBank) signal recognition particle protein [K03106; EC 3.6.5.4]
  ACETK8_10190: twin-arginine translocase TatA/TatE family subunit [K03116]
  tatB (ACETK8_10195): (GenBank) Sec-independent protein translocase protein TatB [K03117]
  tatC (ACETK8_10200): (GenBank) twin-arginine translocase subunit TatC [K03118]
  ACETK8_13160: lytic transglycosylase domain-containing protein [K03194]
  ACETK8_20245: lytic transglycosylase domain-containing protein [K03194]
  ACETK8_13165: TrbC/VirB2 family protein [K03197]
  ACETK8_20240: TrbC/VirB2 family protein [K03197]
  ACETK8_13175: type IV secretion system protein VirB3 [K03198]
  ACETK8_20230: type IV secretion system protein VirB3 [K03198]
  ACETK8_13185: type IV secretion system protein [K03200]
  ACETK8_20220: type IV secretion system protein [K03200]
  ACETK8_13205: TrbG/VirB9 family P-type conjugative transfer protein [K03204]
  virB9 (ACETK8_20195): (GenBank) P-type conjugative transfer protein VirB9 [K03204]
  ACETK8_13195: type IV secretion system protein [K03201]
  ACETK8_20210: type IV secretion system protein [K03201]
  ACETK8_13200: virB8 family protein [K03203]
  ACETK8_20200: virB8 family protein [K03203]
  virB10 (ACETK8_13210): (GenBank) type IV secretion system protein VirB10 [K03195]
  virB10 (ACETK8_20190): (GenBank) type IV secretion system protein VirB10 [K03195]
  ACETK8_13180: VirB4 family type IV secretion/conjugal transfer ATPase [K03199; EC 7.4.2.8]
  ACETK8_20225: VirB4 family type IV secretion/conjugal transfer ATPase [K03199; EC 7.4.2.8]
  virB11 (ACETK8_13215): (GenBank) P-type DNA transfer ATPase VirB11 [K03196; EC 7.4.2.8]
  virB11 (ACETK8_20185): (GenBank) P-type DNA transfer ATPase VirB11 [K03196; EC 7.4.2.8]
  ACETK8_13220: type IV secretory system conjugative DNA transfer family protein [K03205; EC 7.4.2.8]
  ACETK8_20180: type IV secretory system conjugative DNA transfer family protein [K03205; EC 7.4.2.8]

This pathway is Bacterial secretion system - Brevundimonas staleyi.
KEGG pathway bsta03070
Class: Environmental Information Processing > Membrane transport
